# Histidine metabolism - Campylobacter blaseri
KEGG pathway cbla00340
Organism: Campylobacter blaseri (Prokaryotes > Bacteria > Campylobacterota > Campylobacter)
Derived from the reference map by orthology, which does not show that the pathway is active here.
Class: Metabolism > Amino acid metabolism

Histidine biosynthesis, PRPP => histidine (module M00026, partly present):
Step 1: 5-Phospho-alpha-D-ribose 1-diphosphate <=> 1-(5-Phospho-D-ribosyl)-ATP. 1-(5-Phospho-D-ribosyl)-ATP + Diphosphate <=> ATP + 5-Phospho-alpha-D-ribose 1-diphosphate (R01071, EC 2.4.2.17). Catalysed by ATP phosphoribosyltransferase: hisG(S) (CBLAS_0321).
Step 2: 1-(5-Phospho-D-ribosyl)-ATP => Phosphoribosyl-AMP. 1-(5-Phospho-D-ribosyl)-ATP + H2O <=> Phosphoribosyl-AMP + Diphosphate (R04035, EC 3.6.1.31). Catalysed by phosphoribosyl-AMP cyclohydrolase / phosphoribosyl-ATP pyrophosphohydrolase: hisIE (CBLAS_0190).
Step 3: Phosphoribosyl-AMP => 5-(5-Phospho-D-ribosylaminoformimino)-1-(5-phosphoribosyl)-imidazole-4-carboxamide. Phosphoribosyl-AMP + H2O <=> 5-(5-Phospho-D-ribosylaminoformimino)-1-(5-phosphoribosyl)-imidazole-4-carboxamide (R04037, EC 3.5.4.19). Catalysed by phosphoribosyl-AMP cyclohydrolase / phosphoribosyl-ATP pyrophosphohydrolase: hisIE.
Step 4: 5-(5-Phospho-D-ribosylaminoformimino)-1-(5-phosphoribosyl)-imidazole-4-carboxamide <=> N-(5'-Phospho-D-1'-ribulosylformimino)-5-amino-1-(5''-phospho-D-ribosyl)-4-imidazolecarboxamide (R04640, EC 5.3.1.16). Catalysed by phosphoribosylformimino-5-aminoimidazole carboxamide ribotide isomerase: hisA (CBLAS_0333).
Step 5: N-(5'-Phospho-D-1'-ribulosylformimino)-5-amino-1-(5''-phospho-D-ribosyl)-4-imidazolecarboxamide => D-erythro-1-(Imidazol-4-yl)glycerol 3-phosphate. N-(5'-Phospho-D-1'-ribulosylformimino)-5-amino-1-(5''-phospho-D-ribosyl)-4-imidazolecarboxamide + L-Glutamine <=> D-erythro-1-(Imidazol-4-yl)glycerol 3-phosphate + 1-(5'-Phosphoribosyl)-5-amino-4-imidazolecarboxamide + L-Glutamate (R04558, EC 4.3.2.10). Catalysed by imidazole glycerol-phosphate synthase subunit HisF: hisF (CBLAS_0057); imidazole glycerol-phosphate synthase subunit HisH: hisH (CBLAS_0332).
Step 6: D-erythro-1-(Imidazol-4-yl)glycerol 3-phosphate => 3-(Imidazol-4-yl)-2-oxopropyl phosphate. D-erythro-1-(Imidazol-4-yl)glycerol 3-phosphate <=> 3-(Imidazol-4-yl)-2-oxopropyl phosphate + H2O (R03457, EC 4.2.1.19). Catalysed by imidazoleglycerol-phosphate dehydratase: hisB (CBLAS_1262).
Step 7: 3-(Imidazol-4-yl)-2-oxopropyl phosphate <=> L-Histidinol phosphate. L-Histidinol phosphate + 2-Oxoglutarate <=> 3-(Imidazol-4-yl)-2-oxopropyl phosphate + L-Glutamate (R03243, EC 2.6.1.9). Catalysed by histidinol-phosphate aminotransferase: hisC (CBLAS_0227).
Step 8: L-Histidinol phosphate => L-Histidinol. Reaction R03013. No gene is listed for this step.
Step 9: L-Histidinol => L-Histidinal. L-Histidinol + NAD+ <=> L-Histidinal + NADH + H+ (R03012, EC 1.1.1.23). Catalysed by histidinol dehydrogenase: hisD (CBLAS_0693).
Step 10: L-Histidinal => L-Histidine. L-Histidinal + H2O + NAD+ <=> L-Histidine + NADH + H+ (R01163, EC 1.1.1.23). Catalysed by histidinol dehydrogenase: hisD.

Further reactions:
  L-Histidine => Urocanate. L-Histidine <=> Urocanate + Ammonia (R01168, EC 4.3.1.3). Catalysed by histidine ammonia-lyase: CBLAS_1224.
  Imidazole-4-acetaldehyde => Imidazole-4-acetate. Imidazole-4-acetaldehyde + NAD+ + H2O <=> Imidazole-4-acetate + NADH + H+ (R04065, EC 1.2.1.3). Catalysed by aldehyde dehydrogenase (NAD+): aldB (CBLAS_0428).
